Organism: Cucumis sativus
Source: MapMan bin assignment (MapMan store resource 536)

Genes assigned to this bin (5):
csav3_5g002130, csav3_5g035690, csav3_5g035680, csav3_4g006450, csav3_5g035700

MapMan bin: Solute transport > carrier-mediated transport > APC superfamily > AAAP family > gamma-aminobutyric acid transporter (GAT)
Identifier: 24.2.3.4.6
Parent bin: Solute transport > carrier-mediated transport > APC superfamily > AAAP family
